Organism: Kribbella rubisoli. Proteins placed by automatic annotation (unreviewed entries).

Other members. Genes: EV645_1264 (A0A4Q7X7W4)

Pathway: protein glycosylation (protein modification) in Kribbella rubisoli.
